L-phenylalanine biosynthesis in Mumia flava

Class: Amino-acid biosynthesis. Proteins placed by automatic annotation (unreviewed entries).

Sub-pathway: phenylpyruvate from prephenate
Step 1 of 1: prephenate dehydratase (EC 4.2.1.51). Genes: CLV56_2707 (A0A2M9BKH7)
  prephenate + H(+) = 3-phenylpyruvate + CO2 + H2O [RHEA:21648]
